Organism: Caenorhabditis elegans

Inferred computationally, by protein orthology, from the curated human pathway; names of forms and residue numbers follow that pathway's proteins.

Steps (the source gives no order):

Step 1. Reduction of isocaproaldehyde to 4-methylpentan-1-ol
H+ + ISCAL + NADPH -> MePeOH + NADP+
Location: cytosol
Catalyst: AKR1B1 (Y39G8B.1), aldose reductase (NADPH) activity (EC 1.1.1.21)
Where:
  ISCAL = 4-methylpentanal
  MePeOH = 4-methylpentan-1-ol
Evidence (PubMed): 8645003, 15181092

Step 2. TSPO:BZRAP1 transports CHOL from outer mitochondrial membrane to inner mitochondrial membrane
CHOL [mitochondrial outer membrane] -> CHOL [mitochondrial inner membrane]
Catalyst: TSPO:BZRAP1 [mitochondrial outer membrane], cholesterol transfer activity (active unit: tspo-1)
Where:
  CHOL = cholesterol
  TSPO:BZRAP1 = complex of rimb-1, tspo-1
Evidence (PubMed): 2981667, 3001071, 9915832, 25818881, 8307574

Participating genes (3): Y39G8B.1, rimb-1, tspo-1

Name of the pathway: Pregnenolone biosynthesis
Reactome R-CEL-196108; GO: C21-steroid hormone biosynthetic process (GO:0006700)

Part of: Metabolism of steroid hormones

Evidence (PubMed): 11181954, 15583024